DUMP biosynthesis in Candidatus Phycorickettsia trachydisci

Class: Pyrimidine metabolism. Proteins placed by automatic annotation (unreviewed entries).

Sub-pathway: dUMP from dCTP (dUTP route)
Step 1 of 2: dCTP deaminase (EC 3.5.4.13). Genes: dcd (phytr_1060, A0A2P1P738)
  dCTP + H2O + H(+) = dUTP + NH4(+) [RHEA:22680]
Step 2 of 2: dUTP diphosphatase (EC 3.6.1.23). Genes: dut (phytr_860, A0A2P1P704)
  dUTP + H2O = dUMP + diphosphate + H(+) [RHEA:10248]
